# Phosphonate and phosphinate metabolism - Cavia porcellus (domestic guinea pig)
KEGG pathway cpoc00440
Organism: Cavia porcellus (domestic guinea pig) (Eukaryotes > Animals > Mammals > Rodents)
The steps and any description are KEGG's general ones. This genome's genes are matched to them by orthology.
Class: Metabolism > Metabolism of other amino acids

Natural products containing carbon-phosphorous bonds, so-called C-P compounds, are derivatives of phosphonate and phosphinate with substitution of alkyl group for hydrogen of phosphorus-hydrogen bonds. C-P compounds have been found in many organisms, but only protists and bacteria, mostly Actinobacteria, have biosynthetic capacity. A common reaction in the biosynthetic pathway is C-P bond forming reaction from phosphoenolpyruvate (PEP) to phosphonopyruvate (PnPy) catalyzed by PEP phosphomutase. 2-Aminoethylphosphonate (AEP) is the most abundant C-P compound in the natural world. AEP derivatives include phosphonoprotein, phosphonoglycan, and phosphonolipid. Other known C-P compounds are bioactive substances used in medicine (antibiotics) and agriculture (herbicide) such as fosfomycin, FR-33289, rhizocticin, and bialaphos.

## Reactions
2-Aminoethylphosphonate => CMP-2-aminoethylphosphonate. CTP + 2-Aminoethylphosphonate <=> Diphosphate + CMP-2-aminoethylphosphonate (R04247, EC 2.7.7.14). Catalysed by ethanolamine-phosphate cytidylyltransferase: Pcyt2 (100713811).
CMP-2-aminoethylphosphonate => Diacylglyceryl-2-aminoethylphosphonate. CMP-2-aminoethylphosphonate + 1,2-Diacyl-sn-glycerol <=> CMP + Diacylglyceryl-2-aminoethylphosphonate (R04920, EC 2.7.8.1). Catalysed by ethanolaminephosphotransferase: Selenoi (100724114); choline/ethanolamine phosphotransferase: Cept1 (100736166).
N-Trimethyl-2-aminoethylphosphonate => CMP-N-trimethyl-2-aminoethylphosphonate. CTP + N-Trimethyl-2-aminoethylphosphonate <=> Diphosphate + CMP-N-trimethyl-2-aminoethylphosphonate (R02590, EC 2.7.7.15). Catalysed by choline-phosphate cytidylyltransferase: Pcyt1a (100715350), Pcyt1b (100717352).
CMP-N-trimethyl-2-aminoethylphosphonate => Diacylglyceryl-N-trimethyl-2-aminoethylphosphonate. CMP-N-trimethyl-2-aminoethylphosphonate + 1,2-Diacyl-sn-glycerol <=> CMP + Diacylglyceryl-N-trimethyl-2-aminoethylphosphonate (R04922, EC 2.7.8.2). Catalysed by diacylglycerol cholinephosphotransferase: Chpt1 (100718704); choline/ethanolamine phosphotransferase: Cept1.
